Adenosylcobalamin biosynthesis in Haloferax marinisediminis

Class: Cofactor biosynthesis. Proteins placed by automatic annotation (unreviewed entries).

Sub-pathway: adenosylcobalamin from cob(II)yrinate a,c-diamide
Step 7 of 7: adenosylcobinamide-GDP ribazoletransferase (EC 2.7.8.26). Genes: cobS (GJR98_00770, A0A6G1YY41)
  alpha-ribazole + adenosylcob(III)inamide-GDP = adenosylcob(III)alamin + GMP + H(+) [RHEA:16049]
  alpha-ribazole 5'-phosphate + adenosylcob(III)inamide-GDP = adenosylcob(III)alamin 5'-phosphate + GMP + H(+) [RHEA:23560]

Not placed at a step:
Member: threonine-phosphate decarboxylase (EC 4.1.1.81). Genes: GJR98_00755 (A0A6G1YYB8)
  O-phospho-L-threonine + H(+) = (R)-1-aminopropan-2-yl phosphate + CO2 [RHEA:11492]
Other members. Genes: cobD (GJR98_00775, A0A6G1YY85), cobQ (GJR98_15870, A0A6G1Z704)
